Protein biosynthesis > mRNA quality control > Exon Junction complex (EJC) > peripheral components > component ACINUS
Cenchrus purpureus, MapMan bin assignment (PLAZA 5.0)

Identifier: 17.3.1.2.4
Parent bin: Protein biosynthesis > mRNA quality control > Exon Junction complex (EJC) > peripheral components

Genes assigned to this bin (4):
- GWHGAORA006271
- GWHGAORA027729
- GWHGAORA049634
- GWHGAORA056210
